Organism: Solanum lycopersicum
Source: MapMan bin assignment (MapMan store resource 539)

Genes assigned to this bin (3):
- LOC101248181
- LOC101254693 (pyruvate dehydrogenase E1 component subunit beta-1, mitochondrial-like)
- LOC101266731

MapMan bin: Cellular respiration > pyruvate oxidation > mitochondrial pyruvate dehydrogenase complex > component E1 heterodimer > subunit beta
Identifier: 2.2.1.1.2
Parent bin: Cellular respiration > pyruvate oxidation > mitochondrial pyruvate dehydrogenase complex > component E1 heterodimer
